Solute transport > carrier-mediated transport > ZIP family
Lotus japonicus, MapMan bin assignment (MapMan store resource 543)

Identifier: 24.2.11
Parent bin: Solute transport > carrier-mediated transport
Child terms with annotated genes: Solute transport > carrier-mediated transport > ZIP family > metal cation transporter (ZIP) (13); Solute transport > carrier-mediated transport > ZIP family > metal cation transporter (ZIP13) (1); Solute transport > carrier-mediated transport > ZIP family > metal cation transporter (IAR) (1); Solute transport > carrier-mediated transport > ZIP family > metal cation transporter (ZTP) (2)

Solute transport > carrier-mediated transport > ZIP family > metal cation transporter (ZIP) (13):
lotjagi1g1v0002600 lotjagi1g1v0117000 lotjagi1g1v0366800 lotjagi2g1v0287600 lotjagi2g1v0340200 lotjagi2g1v0340300 lotjagi3g1v0133100 lotjagi3g1v0285200 lotjagi4g1v0228800 lotjagi4g1v0229000 lotjagi5g1v0043700 lotjagi6g1v0028300 lotjagi6g1v0144200

Solute transport > carrier-mediated transport > ZIP family > metal cation transporter (ZIP13) (1):
lotjagi1g1v0459700

Solute transport > carrier-mediated transport > ZIP family > metal cation transporter (IAR) (1):
lotjagi4g1v0354500

Solute transport > carrier-mediated transport > ZIP family > metal cation transporter (ZTP) (2):
lotjagi3g1v0288600 lotjagi3g1v0494100
